Hexose metabolism in Amphiplicatus metriothermophilus

Class: Carbohydrate metabolism. Proteins placed by automatic annotation (unreviewed entries).

Member: aldose 1-epimerase (EC 5.1.3.3). Genes: SAMN06297382_2584 (A0A239PYQ0)
  alpha-D-glucose = beta-D-glucose [RHEA:10264]
